Tetrahydrofolate interconversion in Prochlorococcus marinus subsp. pastoris str. CCMP1986

Class: One-carbon metabolism. Proteins placed by automatic annotation (unreviewed entries).

Member: methylenetetrahydrofolate reductase (NADH) (EC 1.5.1.54); methylenetetrahydrofolate reductase [NAD(P)H] (EC 1.5.1.20). Genes: PMM0153 (Q7V3C5)
  (6S)-5-methyl-5,6,7,8-tetrahydrofolate + NAD(+) = (6R)-5,10-methylene-5,6,7,8-tetrahydrofolate + NADH + H(+) [RHEA:19821]
